Pathway: Nicotinate and nicotinamide metabolism - Zymoseptoria tritici
KEGG pathway ztr00760
Organism: Zymoseptoria tritici (Eukaryotes > Fungi > Ascomycetes > Dothideomycetes)
The steps and any description are KEGG's general ones. This genome's genes are matched to them by orthology.
Class: Metabolism > Metabolism of cofactors and vitamins

[NAD biosynthesis, aspartate => quinolinate => NAD (module M00115, partly present)]
1. L-Aspartate => Iminoaspartate. Reaction R00481 or R07410 or R07407. No gene is listed for this step.
2. Iminoaspartate => Quinolinate. Reaction R04292. No gene is listed for this step.
3. Quinolinate => Nicotinate D-ribonucleotide. Nicotinate D-ribonucleotide + Diphosphate + CO2 <=> Quinolinate + 5-Phospho-alpha-D-ribose 1-diphosphate (R03348, EC 2.4.2.19). Catalysed by nicotinate-nucleotide pyrophosphorylase (carboxylating): MYCGRDRAFT_101664.
4. Nicotinate D-ribonucleotide <=> Deamino-NAD+. ATP + Nicotinate D-ribonucleotide <=> Diphosphate + Deamino-NAD+ (R03005, EC 2.7.7.1, 2.7.7.18). Catalysed by nicotinamide mononucleotide adenylyltransferase: MYCGRDRAFT_66280; nicotinamide-nucleotide adenylyltransferase: MYCGRDRAFT_50578.
5. Deamino-NAD+ => NAD+. ATP + Deamino-NAD+ + L-Glutamine + H2O <=> AMP + Diphosphate + NAD+ + L-Glutamate (R00257, EC 6.3.5.1). Catalysed by NAD+ synthase (glutamine-hydrolysing): MYCGRDRAFT_74170.

[Further reactions]
  Succinate semialdehyde => Succinate. Succinate semialdehyde + NAD+ + H2O <=> Succinate + NADH + H+ (R00713, EC 1.2.1.16). Catalysed by succinate-semialdehyde dehydrogenase / glutarate-semialdehyde dehydrogenase: MYCGRDRAFT_66166.
  Succinate semialdehyde => Succinate. Succinate semialdehyde + NADP+ + H2O <=> Succinate + NADPH + H+ (R00714, EC 1.2.1.16, 1.2.1.79). Catalysed by succinate-semialdehyde dehydrogenase / glutarate-semialdehyde dehydrogenase: MYCGRDRAFT_66166.
  Nicotinate D-ribonucleotide <=> Nicotinate. Nicotinate D-ribonucleotide + Diphosphate + ADP + Orthophosphate <=> Nicotinate + 5-Phospho-alpha-D-ribose 1-diphosphate + ATP + H2O + H+ (R01724, EC 6.3.4.21). Catalysed by nicotinate phosphoribosyltransferase: MYCGRDRAFT_71742.
  Nicotinate D-ribonucleotide => Nicotinate D-ribonucleoside. Nicotinate D-ribonucleotide + H2O <=> Nicotinate D-ribonucleoside + Orthophosphate (R03346, EC 3.1.3.-). Catalysed by IMP and pyridine-specific 5'-nucleotidase: MYCGRDRAFT_56200; pyrimidine and pyridine-specific 5'-nucleotidase: MYCGRDRAFT_111064.
  Nicotinate D-ribonucleoside <=> Nicotinate. Nicotinate D-ribonucleoside + Orthophosphate <=> Nicotinate + alpha-D-Ribose 1-phosphate + H+ (R02295, EC 2.4.2.1). Catalysed by purine-nucleoside phosphorylase: MYCGRDRAFT_61450.
  Nicotinate D-ribonucleoside => Nicotinate D-ribonucleotide. Nicotinate D-ribonucleotide + ADP <=> Nicotinate D-ribonucleoside + ATP (R03347, EC 2.7.1.173). Catalysed by nicotinamide/nicotinate riboside kinase: MYCGRDRAFT_32378.
  Nicotinate D-ribonucleoside => Nicotinate. Nicotinate D-ribonucleoside + H2O <=> Nicotinate + D-Ribose (R10046, EC 3.2.2.3). Catalysed by uridine nucleosidase: MYCGRDRAFT_85716.
  Deamino-NAD+ => Nicotinate D-ribonucleotide. Deamino-NAD+ + H2O <=> AMP + Nicotinate D-ribonucleotide (R03004, EC 3.6.1.22). Catalysed by NAD+ diphosphatase: MYCGRDRAFT_91959, MYCGRDRAFT_74463.
  NAD+ => Nicotinamide D-ribonucleotide. NAD+ + H2O <=> AMP + Nicotinamide D-ribonucleotide (R00103, EC 3.6.1.22). Catalysed by NAD+ diphosphatase: MYCGRDRAFT_91959, MYCGRDRAFT_74463.
  Nicotinamide D-ribonucleotide <=> NAD+. ATP + Nicotinamide D-ribonucleotide <=> Diphosphate + NAD+ (R00137, EC 2.7.7.1, 2.7.7.18). Catalysed by nicotinamide mononucleotide adenylyltransferase: MYCGRDRAFT_66280; nicotinamide-nucleotide adenylyltransferase: MYCGRDRAFT_50578.
  NAD+ => NADP+. ATP + NAD+ <=> ADP + NADP+ (R00104, EC 2.7.1.23). Catalysed by NAD+ kinase: MYCGRDRAFT_36860, MYCGRDRAFT_66507.
  NAD+ => Nicotinamide. NAD+ + Histone N6-acetyl-L-lysine + H2O <=> Nicotinamide + Histone-L-lysine + O-Acetyl-ADP-ribose + H+ (R10633, EC 2.3.1.286). Catalysed by NAD-dependent protein deacetylase SIR2: MYCGRDRAFT_54552, MYCGRDRAFT_100618, MYCGRDRAFT_98741; NAD-dependent protein deacetylase/lipoamidase sirtuin 4: MYCGRDRAFT_34913; NAD-dependent protein deacetylase sirtuin 5: MYCGRDRAFT_42036.
  NAD+ => Nicotinamide. NAD+ + Protein N6-acetyl-L-lysine + H2O <=> Nicotinamide + Protein lysine + O-Acetyl-ADP-ribose + H+ (R10634, EC 2.3.1.286). Catalysed by NAD-dependent protein deacetylase SIR2: MYCGRDRAFT_54552, MYCGRDRAFT_100618, MYCGRDRAFT_98741; NAD-dependent protein deacetylase/lipoamidase sirtuin 4: MYCGRDRAFT_34913; NAD-dependent protein deacetylase sirtuin 5: MYCGRDRAFT_42036.
  NAD+ <=> NADP+. NADPH + NAD+ + H+ <=> NADP+ + NADH + H+ (R13176, EC 7.1.1.1). Catalysed by proton-translocating NAD(P)+ transhydrogenase: MYCGRDRAFT_95573.
  Nicotinamide D-ribonucleotide => Nicotinamide-beta-riboside. Nicotinamide D-ribonucleotide + H2O <=> Nicotinamide-beta-riboside + Orthophosphate (R02323, EC 3.1.3.-). Catalysed by IMP and pyridine-specific 5'-nucleotidase: MYCGRDRAFT_56200; pyrimidine and pyridine-specific 5'-nucleotidase: MYCGRDRAFT_111064.
  Nicotinamide-beta-riboside => Nicotinamide. Nicotinamide-beta-riboside + H2O <=> Nicotinamide + D-Ribose (R01273, EC 3.2.2.3). Catalysed by uridine nucleosidase: MYCGRDRAFT_85716.
  Nicotinamide-beta-riboside <=> Nicotinamide. Nicotinamide-beta-riboside + Orthophosphate <=> Nicotinamide + alpha-D-Ribose 1-phosphate (R02294, EC 2.4.2.1). Catalysed by purine-nucleoside phosphorylase: MYCGRDRAFT_61450.
  Nicotinamide-beta-riboside => Nicotinamide D-ribonucleotide. ATP + Nicotinamide-beta-riboside <=> ADP + Nicotinamide D-ribonucleotide (R02324, EC 2.7.1.22). Catalysed by nicotinamide/nicotinate riboside kinase: MYCGRDRAFT_32378.

[Modules complete in this genome]
  NAD biosynthesis, tryptophan => quinolinate => NAD (M00912)
